TRNA-queuosine biosynthesis in Pandoraea communis

Class: tRNA modification. Proteins placed by automatic annotation (unreviewed entries).

Member: preQ1 synthase (EC 1.7.1.13). Genes: queF (PCO31111_00063, A0A5E4RBN8)
  7-aminomethyl-7-carbaguanine + 2 NADP(+) = 7-cyano-7-carbaguanine + 2 NADPH + 3 H(+) [RHEA:13409]
Member: tRNA-guanosine(34) preQ1 transglycosylase (EC 2.4.2.29). Genes: tgt (PCO31111_04248, A0A5E4Y1I9)
  7-aminomethyl-7-carbaguanine + guanosine(34) in tRNA = 7-aminomethyl-7-carbaguanosine(34) in tRNA + guanine [RHEA:24104]
Member: S-adenosylmethionine:tRNA ribosyltransferase-isomerase (EC 2.4.99.17). Genes: queA (PCO31111_04247, A0A5E4Y195)
  7-aminomethyl-7-carbaguanosine(34) in tRNA + S-adenosyl-L-methionine = epoxyqueuosine(34) in tRNA + adenine + L-methionine + 2 H(+) [RHEA:32155]
Member: epoxyqueuosine reductase (EC 1.17.99.6). Genes: queG (PCO31111_01653, A0A5E4TY55)
  epoxyqueuosine(34) in tRNA + AH2 = queuosine(34) in tRNA + A + H2O [RHEA:32159]
